Dimethylallyl diphosphate biosynthesis in Thiemannella venezuelensis

Class: Isoprenoid biosynthesis. Proteins placed by automatic annotation (unreviewed entries).

Sub-pathway: dimethylallyl diphosphate from (2E)-4-hydroxy-3-methylbutenyl diphosphate
Step 1 of 1: 4-hydroxy-3-methylbut-2-enyl diphosphate reductase (EC 1.17.7.4). Genes: ispH (FHS22_002095, A0A841D391)
  dimethylallyl diphosphate + 2 oxidized [2Fe-2S]-[ferredoxin] + H2O = (2E)-4-hydroxy-3-methylbut-2-enyl diphosphate + 2 reduced [2Fe-2S]-[ferredoxin] + 2 H(+) [RHEA:24825]
  isopentenyl diphosphate + 2 oxidized [2Fe-2S]-[ferredoxin] + H2O = (2E)-4-hydroxy-3-methylbut-2-enyl diphosphate + 2 reduced [2Fe-2S]-[ferredoxin] + 2 H(+) [RHEA:24488]

Sub-pathway: dimethylallyl diphosphate from isopentenyl diphosphate
Step 1 of 1: isopentenyl-diphosphate Delta-isomerase (EC 5.3.3.2). Genes: idi (FHS22_006123, A0A841DDB4)
  isopentenyl diphosphate = dimethylallyl diphosphate [RHEA:23284]
